heme biosynthesis II

Organism: Drosophila melanogaster
Source: FlyCyc (gene list; steps from MetaCyc) (computationally predicted pathway/genome database)

Reactions in order:
1. uroporphyrinogen-III + 4 H+ => coproporphyrinogen III + 4 CO2 (EC 4.1.1.37; UROGENDECARBOX-RXN)
2. coproporphyrinogen III + dioxygen + 2 H+ => protoporphyrinogen IX + 2 CO2 + 2 H2O (EC 1.3.3.3; RXN0-1461)
3. protoporphyrinogen IX + 3 dioxygen => protoporphyrin IX + 3 hydrogen peroxide (EC 1.3.3.4; PROTOPORGENOXI-RXN)
4. protoporphyrin IX + Fe2+ => protoheme + 2 H+ (EC 4.98.1.1; PROTOHEMEFERROCHELAT-RXN; location: periplasm (sensu Gram-negative Bacteria), cytosol)

Genes (4): Ppox, Urod, Coprox, FeCH

Identifier: HEME-BIOSYNTHESIS-II
Pathway class: Heme b Biosynthesis
Part of: superpathway of heme b biosynthesis from glutamate; superpathway of heme b biosynthesis from glycine
Linked pathways: heme b -> protoheme + (2E,6E)-farnesyl diphosphate + H2O => ferroheme o + diphosphate; uroporphyrinogen-III -> tetrapyrrole biosynthesis I (from glutamate)
Expected taxonomic range: Bacteria; Eukaryota
Key reactions: coproporphyrinogen III oxidase
References: PMID 170266, 14681421, 13680202, 20823222, 12177321, 15642094, 15078855

Summary (from the reference record of this pathway):
General Background

Heme (protoheme, heme b) is an iron-containing prosthetic group found in many essential proteins including cytochromes and heme-containing globins. In addition to its role in oxidative metabolism, heme also functions as a regulatory molecule in transcription, translation, protein targeting, protein stability, and cellular differentiation.

Heme is a porphyrin member of the cyclic tetrapyrroles. Even though it is biosynthesized as heme b, different derivatives of protoheme can be formed that differ in modifications to the porphyrin ring, including how it is bound to the protein, such as heme o, heme a, heme c, and heme d.

About This Pathway

This pathway describes the common aerobic route for heme b biosynthesis. This pathway involves the enzymes coproporphyrinogen III oxidase and protoporphyrinogen oxidase, which require moelecular oxygen for their respective reactions.

There are several types of protoporphyrinogen oxidases: in most eukaryotes and many aerobic or facultative bacteria, such as Firmicutes, the enzyme is a FAD-dependent ~55 kDa protein encoded by the hemY gene. A number of γ-proteobacteria, including Escherichia coli, have another type of oxidase, a 21 kDa protein encoded by the hemG gene. Most archaea and many other bacteria, including the majority of cyanobacteria, have a third version of the enzyme, a 24 kDa protein encoded by hemJ [PMID 20823222].
